Peptidoglycan biosynthesis in Promicromonospora sukumoe

Class: Cell wall biogenesis. Proteins placed by automatic annotation (unreviewed entries).

Member: D-alanine--D-alanine ligase (EC 6.3.2.4). Genes: ddl (FHX71_004777, A0A7W3JDF3), ddl (FHX71_003674, A0A7W3PFA2)
  2 D-alanine + ATP = D-alanyl-D-alanine + ADP + phosphate + H(+) [RHEA:11224]
Member: UDP-N-acetylmuramate dehydrogenase (EC 1.3.1.98). Genes: murB (FHX71_005413, A0A7W3PH22)
  UDP-N-acetyl-alpha-D-muramate + NADP(+) = UDP-N-acetyl-3-O-(1-carboxyvinyl)-alpha-D-glucosamine + NADPH + H(+) [RHEA:12248]
Member: glutamate racemase (EC 5.1.1.3). Genes: murI (FHX71_000379, A0A7W3J567)
  L-glutamate = D-glutamate [RHEA:12813]
Member: UDP-N-acetylmuramoyl-L-alanine--D-glutamate ligase (EC 6.3.2.9). Genes: murD (FHX71_000983, A0A7W3PCV0)
  UDP-N-acetyl-alpha-D-muramoyl-L-alanine + D-glutamate + ATP = UDP-N-acetyl-alpha-D-muramoyl-L-alanyl-D-glutamate + ADP + phosphate + H(+) [RHEA:16429]
Member: UDP-N-acetylglucosamine 1-carboxyvinyltransferase (EC 2.5.1.7). Genes: murA (FHX71_003687, A0A7W3PFF6)
  phosphoenolpyruvate + UDP-N-acetyl-alpha-D-glucosamine = UDP-N-acetyl-3-O-(1-carboxyvinyl)-alpha-D-glucosamine + phosphate [RHEA:18681]
Member: UDP-N-acetylmuramate--L-alanine ligase (EC 6.3.2.8). Genes: murC (FHX71_000986, A0A7W3PD19)
  UDP-N-acetyl-alpha-D-muramate + L-alanine + ATP = UDP-N-acetyl-alpha-D-muramoyl-L-alanine + ADP + phosphate + H(+) [RHEA:23372]
Member: UDP-N-acetylmuramoyl-tripeptide--D-alanyl-D-alanine ligase (EC 6.3.2.10). Genes: murF (FHX71_000981, A0A7W3J6H7)
  D-alanyl-D-alanine + UDP-N-acetyl-alpha-D-muramoyl-L-alanyl-gamma-D-glutamyl-meso-2,6-diaminopimelate + ATP = UDP-N-acetyl-alpha-D-muramoyl-L-alanyl-gamma-D-glutamyl-meso-2,6-diaminopimeloyl-D-alanyl-D-alanine + ADP + phosphate + H(+) [RHEA:28374]
Member: phospho-N-acetylmuramoyl-pentapeptide-transferase (EC 2.7.8.13). Genes: mraY (FHX71_000982, A0A7W3J673)
  UDP-N-acetyl-alpha-D-muramoyl-L-alanyl-gamma-D-glutamyl-meso-2,6-diaminopimeloyl-D-alanyl-D-alanine + di-trans,octa-cis-undecaprenyl phosphate = di-trans,octa-cis-undecaprenyl diphospho-N-acetyl-alpha-D-muramoyl-L-alanyl-D-glutamyl-meso-2,6-diaminopimeloyl-D-alanyl-D-alanine + UMP [RHEA:28386]
Member: undecaprenyldiphospho-muramoylpentapeptide beta-N-acetylglucosaminyltransferase (EC 2.4.1.227). Genes: murG (FHX71_003589, A0A7W3JB60), murG (FHX71_000985, A0A7W3PCS4)
  di-trans,octa-cis-undecaprenyl diphospho-N-acetyl-alpha-D-muramoyl-L-alanyl-D-glutamyl-meso-2,6-diaminopimeloyl-D-alanyl-D-alanine + UDP-N-acetyl-alpha-D-glucosamine = di-trans,octa-cis-undecaprenyl diphospho-[N-acetyl-alpha-D-glucosaminyl-(1->4)]-N-acetyl-alpha-D-muramoyl-L-alanyl-D-glutamyl-meso-2,6-diaminopimeloyl-D-alanyl-D-alanine + UDP + H(+) [RHEA:31227]
Other members. Genes: murE (FHX71_000980, A0A7W3J6A0), FHX71_004280 (A0A7W3JCJ9), FHX71_005414 (A0A7W3PH65)
